Fatty acid biosynthesis in Janthinobacterium agaricidamnosum NBRC 102515 = DSM 9628

Class: Lipid metabolism. Proteins placed by automatic annotation (unreviewed entries).

Member: enoyl-[acyl-carrier-protein] reductase (NADH) (EC 1.3.1.9). Genes: fabI (GJA_678, W0V235)
  a 2,3-saturated acyl-[ACP] + NAD(+) = a (2E)-enoyl-[ACP] + NADH + H(+) [RHEA:10240]
Member: beta-ketoacyl-[acyl-carrier-protein] synthase III (EC 2.3.1.180). Genes: fabH (GJA_1614, W0V4H3)
  malonyl-[ACP] + acetyl-CoA + H(+) = 3-oxobutanoyl-[ACP] + CO2 + CoA [RHEA:12080]
Member: 3-oxoacyl-[acyl-carrier-protein] reductase (EC 1.1.1.100). Genes: fabG (GJA_1616, W0V3R6)
  a (3R)-hydroxyacyl-[ACP] + NADP(+) = a 3-oxoacyl-[ACP] + NADPH + H(+) [RHEA:17397]
Member: beta-ketoacyl-[acyl-carrier-protein] synthase I (EC 2.3.1.41); beta-ketoacyl-[acyl-carrier-protein] synthase II (EC 2.3.1.179). Genes: fabF (GJA_1618, W0V4R3)
  a fatty acyl-[ACP] + malonyl-[ACP] + H(+) = a 3-oxoacyl-[ACP] + holo-[ACP] + CO2 [RHEA:22836]
  (9Z)-hexadecenoyl-[ACP] + malonyl-[ACP] + H(+) = 3-oxo-(11Z)-octadecenoyl-[ACP] + holo-[ACP] + CO2 [RHEA:55040]
Other members. Genes: accB (GJA_748, W0V2A0), acpP (GJA_1617, W0V306)
